Enzyme classification > EC_1 oxidoreductases > EC_1.8 oxidoreductase acting on sulfur group of donor
Setaria italica, MapMan bin assignment (PLAZA 5.0)

Identifier: 50.1.8
Parent bin: Enzyme classification > EC_1 oxidoreductases

Genes assigned to this bin (1):
- Seita.4G056500
